Organism: Mus musculus (translated from human by orthology)
Evidence: text mining, prediction, high-throughput screens or automatic expansion of pathway diagrams; not curated as such by hand

Text-mined or predicted regulation:
Transcription factors without a cited paper, each regulates transcription of [this gene product]: Tcf7 [ReMap, DoRothEA confidence D]

Target: Or2a7
Identifier: P34984
Protein name: Olfactory receptor 2A7